Pathway: Pantothenate and CoA biosynthesis - Nasonia vitripennis (jewel wasp)
KEGG pathway nvi00770
Organism: Nasonia vitripennis (jewel wasp) (Eukaryotes > Animals > Insects > Hymenoptera)
Derived from the reference map by orthology, which does not show that the pathway is active here.
Class: Metabolism > Metabolism of cofactors and vitamins

## Coenzyme A biosynthesis, pantothenate => CoA (module M00120, complete in this genome)
Step 1: Pantothenate => D-4'-Phosphopantothenate. ATP + Pantothenate <=> ADP + D-4'-Phosphopantothenate (R03018, EC 2.7.1.33). Catalysed by type II pantothenate kinase: fbl (100120948).
Step 2: D-4'-Phosphopantothenate => (R)-4'-Phosphopantothenoyl-L-cysteine. ATP + D-4'-Phosphopantothenate + L-Cysteine <=> AMP + Diphosphate + (R)-4'-Phosphopantothenoyl-L-cysteine (R04230, EC 6.3.2.51). Catalysed by phosphopantothenate---cysteine ligase (ATP): Ppcs (100118134).
Step 3: (R)-4'-Phosphopantothenoyl-L-cysteine => Pantetheine 4'-phosphate. (R)-4'-Phosphopantothenoyl-L-cysteine <=> Pantetheine 4'-phosphate + CO2 (R03269, EC 4.1.1.36). Catalysed by phosphopantothenoylcysteine decarboxylase: Ppcdc (116415687).
Step 4: Pantetheine 4'-phosphate <=> Dephospho-CoA. ATP + Pantetheine 4'-phosphate <=> Diphosphate + Dephospho-CoA (R03035, EC 2.7.7.3). Catalysed by phosphopantetheine adenylyltransferase / dephospho-CoA kinase: Ppat-Dpck (100116195).
Step 5: Dephospho-CoA => CoA. ATP + Dephospho-CoA <=> ADP + CoA (R00130, EC 2.7.1.24). Catalysed by phosphopantetheine adenylyltransferase / dephospho-CoA kinase: Ppat-Dpck.

## Pyrimidine degradation, uracil => beta-alanine, thymine => 3-aminoisobutanoate (module M00046, complete in this genome)
Step 1: Uracil <=> 5,6-Dihydrouracil. 5,6-Dihydrouracil + NADP+ <=> Uracil + NADPH + H+ (R00978, EC 1.3.1.2). Catalysed by dihydropyrimidine dehydrogenase (NADP+): su(r) (100121034).
Step 2: 5,6-Dihydrouracil => 3-Ureidopropionate. 5,6-Dihydrouracil + H2O <=> 3-Ureidopropionate (R02269, EC 3.5.2.2). Catalysed by dihydropyrimidinase: CRMP (100119994).
Step 3: 3-Ureidopropionate => beta-Alanine. 3-Ureidopropionate + H2O <=> beta-Alanine + CO2 + Ammonia (R00905, EC 3.5.1.6). Catalysed by beta-ureidopropionase: 100113520, 100114526, 100114561.
Step 4: New starting compound: Thymine => (R)-5,6-Dihydrothymine. (R)-5,6-Dihydrothymine + NADP+ <=> Thymine + NADPH + H+ (R01415, EC 1.3.1.2). Catalysed by dihydropyrimidine dehydrogenase (NADP+): su(r).
Step 5: (R)-5,6-Dihydrothymine => (R)-3-Ureidoisobutyrate. (R)-5,6-Dihydrothymine + H2O <=> (R)-3-Ureidoisobutyrate (R03055, EC 3.5.2.2). Catalysed by dihydropyrimidinase: CRMP.
Step 6: (R)-3-Ureidoisobutyrate => (R)-3-Amino-2-methylpropanoate. (R)-3-Ureidoisobutyrate + H2O <=> (R)-3-Amino-2-methylpropanoate + CO2 + Ammonia (R04666, EC 3.5.1.6). Catalysed by beta-ureidopropionase: 100113520, 100114526, 100114561.

## Further reactions
  L-Valine <=> 3-Methyl-2-oxobutanoic acid. L-Valine + 2-Oxoglutarate <=> 3-Methyl-2-oxobutanoic acid + L-Glutamate (R01214, EC 2.6.1.42). Catalysed by branched-chain amino acid aminotransferase: Bcat (100117605).
  L-Aspartate => beta-Alanine. L-Aspartate <=> beta-Alanine + CO2 (R00489, EC 4.1.1.11). Catalysed by sulfinoalanine decarboxylase / aspartate 1-decarboxylase: 100120182, black (100122545).
  3-Aminopropanal => beta-Alanine. 3-Aminopropanal + NAD+ + H2O <=> beta-Alanine + NADH + H+ (R00904, EC 1.2.1.3). Catalysed by aldehyde dehydrogenase (NAD+): 100119724, 100119754, Aldh (100120559).
  CoA + Apo-[acyl-carrier protein] => Acyl-carrier protein + Adenosine 3',5'-bisphosphate. CoA + Apo-[acyl-carrier protein] <=> Adenosine 3',5'-bisphosphate + Acyl-carrier protein (R01625, EC 2.7.8.-). Catalysed by 4'-phosphopantetheinyl transferase: 100124004.
  Pantetheine => Pantetheine 4'-phosphate. ATP + Pantetheine <=> ADP + Pantetheine 4'-phosphate (R02971, EC 2.7.1.33). Catalysed by type II pantothenate kinase: fbl.
  N-((R)-Pantothenoyl)-L-cysteine => (R)-4'-Phosphopantothenoyl-L-cysteine. ATP + N-((R)-Pantothenoyl)-L-cysteine <=> ADP + (R)-4'-Phosphopantothenoyl-L-cysteine (R04391, EC 2.7.1.33). Catalysed by type II pantothenate kinase: fbl.

## Modules complete in this genome
  Pyrimidine degradation, uracil => beta-alanine, thymine => 3-aminoisobutanoate (M00046)
  Coenzyme A biosynthesis, pantothenate => CoA (M00120)
